Organism: Croceimicrobium hydrocarbonivorans A20-9, genome GCF_014524565.1 (Bacteroidota); 7 of 18 orthologous groups of one pathway present.

- GpsA, Glycerol-3-phosphate dehydrogenase (COG0240; EC 1.1.1.94): H4K34_RS08725 (WP_210760438.1, 327 aa)
  (1) sn-glycerol 3-phosphate + NAD(+) = dihydroxyacetone phosphate + NADH + H(+). (2) sn-glycerol 3-phosphate + NADP(+) = dihydroxyacetone phosphate + NADPH + H(+)
- PksG, 3-hydroxy-3-methylglutaryl CoA synthase (COG3425; EC 2.3.3.10): H4K34_RS10110 (WP_210757302.1, 484 aa)
  acetoacetyl-CoA + acetyl-CoA + H2O = (3S)-3-hydroxy-3-methylglutaryl-CoA + CoA + H(+)
- HMG1, Hydroxymethylglutaryl-CoA reductase (COG1257; EC 1.1.1.34): H4K34_RS00225 (WP_210758825.1, 789 aa), H4K34_RS01010 (WP_210758978.1, 449 aa)
  (R)-mevalonate + 2 NADP(+) + CoA = (3S)-3-hydroxy-3-methylglutaryl-CoA + 2 NADPH + 2 H(+)
- ERG12, Mevalonate kinase (COG1577; EC 2.7.1.36): H4K34_RS01015 (WP_210758979.1, 290 aa), H4K34_RS10915 (WP_210757456.1, 312 aa)
  (R)-mevalonate + ATP = (R)-5-phosphomevalonate + ADP + H(+)
- MVD1, Mevalonate pyrophosphate decarboxylase (COG3407; EC 4.1.1.33): H4K34_RS10920 (WP_210757457.1, 345 aa)
  (R)-5-diphosphomevalonate + ATP = isopentenyl diphosphate + ADP + CO2 + phosphate
- Idi, Isopentenyldiphosphate isomerase (COG1443; EC 5.3.3.2): H4K34_RS01075 (WP_210758990.1, 173 aa)
  isopentenyl diphosphate = dimethylallyl diphosphate
- IspA, Geranylgeranyl pyrophosphate synthase (COG0142; EC 2.5.1.10): H4K34_RS06450 (WP_210760005.1, 320 aa), H4K34_RS10515 (WP_210757380.1, 324 aa)
  isopentenyl diphosphate + (2E)-geranyl diphosphate = (2E,6E)-farnesyl diphosphate + diphosphate
Not found in this genome: GlpA (COG0578), DAK1 (COG2376), GldA (COG0371), ERG8 (COG3890), LldD (COG1304), Dxr (COG0743), IspD (COG1211), IspE (COG1947), IspF (COG0245), IspG (COG0821), IspH (COG0761)

Pathway or system: Isoprenoid biosynthesis.
